Galactose metabolism in Fabibacter misakiensis SK 8
Subsystem of EMBL GEMs Fabibacter misakiensis SK 8, a genome-scale metabolic model of Fabibacter misakiensis SK 8. It holds 3 reactions and 1 gene.
The model file names no subsystems; reactions are grouped by the subsystem or pathway that their identifiers have in BiGG, VMH, KEGG or MetaCyc, so a group may be only a fragment of its pathway.

- H2O + Lactose-6-phosphate => D-Glucose + D-Galactose 6-phosphate in the cytosol. 6-phospho-beta-galactosidase, encoded by WP_088125038.1.
- D-Galactose 6-phosphate <=> D-Tagatose 6-phosphate in the cytosol. Galactose-6-phosphate isomerase, no gene assigned.
- Alpha-D-Galactose 1-phosphate + H+ + UTP <=> Diphosphate + UDPgalactose in the cytosol. Galactose 1 phosphate uridylyltransferase (EC 2.7.7.64), no gene assigned.